Receptor: Q0JEU8
Organism: Oryza sativa Japonica Group

Ligands in cell-cell communication lists:
1. Os02g0740700: listed by PlantPhoneDB; from orthologs
2. Q67VB1: listed by PlantPhoneDB; from orthologs